Organism: Streptomyces zinciresistens K42. Proteins placed by automatic annotation (unreviewed entries).

Other members. Genes: SZN_10738 (G2G9G7)

Pathway: hopanoid biosynthesis (secondary metabolite biosynthesis) in Streptomyces zinciresistens K42.
